Pathway: Fatty acid biosynthesis - Streptococcus porcinus
KEGG pathway spoc00061
Organism: Streptococcus porcinus (Prokaryotes > Bacteria > Bacilli > Streptococcus)
Derived from the reference map by orthology, which does not show that the pathway is active here.
Class: Metabolism > Lipid metabolism

Fatty acid biosynthesis, elongation (module M00083, complete in this genome):
(1) Acetyl-[acyl-carrier protein] + Malonyl-[acyl-carrier protein] => Acetoacetyl-[acp]. Acetyl-[acyl-carrier protein] + Malonyl-[acyl-carrier protein] <=> Acetoacetyl-[acp] + CO2 + Acyl-carrier protein (R04355, EC 2.3.1.179). Catalysed by 3-oxoacyl-[acyl-carrier-protein] synthase II: fabF (NCTC10925_01611).
(2) Acetoacetyl-[acp] <=> (3R)-3-Hydroxybutanoyl-[acyl-carrier protein]. (3R)-3-Hydroxybutanoyl-[acyl-carrier protein] + NADP+ <=> Acetoacetyl-[acp] + NADPH + H+ (R04533, EC 1.1.1.100). Catalysed by 3-oxoacyl-[acyl-carrier protein] reductase: fabG_1 (NCTC10925_00225), fabG_2 (NCTC10925_01382), fabG_3 (NCTC10925_01612).
(3) (3R)-3-Hydroxybutanoyl-[acyl-carrier protein] <=> But-2-enoyl-[acyl-carrier protein]. (3R)-3-Hydroxybutanoyl-[acyl-carrier protein] <=> But-2-enoyl-[acyl-carrier protein] + H2O (R04428, EC 4.2.1.59). Catalysed by 3-hydroxyacyl-[acyl-carrier-protein] dehydratase: fabZ (NCTC10925_01609).
(4) But-2-enoyl-[acyl-carrier protein] <=> Butyryl-[acp]. Butyryl-[acp] + NAD+ <=> But-2-enoyl-[acyl-carrier protein] + NADH + H+ (R04429, EC 1.3.1.9). Catalysed by enoyl-[acyl-carrier protein] reductase II: fabK (NCTC10925_01614).
(5) Butyryl-[acp] + Malonyl-[acyl-carrier protein] => 3-Oxohexanoyl-[acp]. Butyryl-[acp] + Malonyl-[acyl-carrier protein] <=> 3-Oxohexanoyl-[acp] + CO2 + Acyl-carrier protein (R04952, EC 2.3.1.179). Catalysed by 3-oxoacyl-[acyl-carrier-protein] synthase II: fabF.
(6) 3-Oxohexanoyl-[acp] <=> (3R)-3-Hydroxyhexanoyl-[acyl-carrier protein]. (3R)-3-Hydroxyhexanoyl-[acyl-carrier protein] + NADP+ <=> 3-Oxohexanoyl-[acp] + NADPH + H+ (R04953, EC 1.1.1.100). Catalysed by 3-oxoacyl-[acyl-carrier protein] reductase: fabG_1, fabG_2, fabG_3.
(7) (3R)-3-Hydroxyhexanoyl-[acyl-carrier protein] <=> trans-Hex-2-enoyl-[acp]. (3R)-3-Hydroxyhexanoyl-[acyl-carrier protein] <=> trans-Hex-2-enoyl-[acp] + H2O (R04954, EC 4.2.1.59). Catalysed by 3-hydroxyacyl-[acyl-carrier-protein] dehydratase: fabZ.
(8) trans-Hex-2-enoyl-[acp] <=> Hexanoyl-[acp]. Hexanoyl-[acp] + NAD+ <=> trans-Hex-2-enoyl-[acp] + NADH + H+ (R04955, EC 1.3.1.9). Catalysed by enoyl-[acyl-carrier protein] reductase II: fabK.
(9) Hexanoyl-[acp] + Malonyl-[acyl-carrier protein] => 3-Oxooctanoyl-[acp]. Hexanoyl-[acp] + Malonyl-[acyl-carrier protein] <=> 3-Oxooctanoyl-[acp] + CO2 + Acyl-carrier protein (R04957, EC 2.3.1.179). Catalysed by 3-oxoacyl-[acyl-carrier-protein] synthase II: fabF.
(10) 3-Oxooctanoyl-[acp] <=> (3R)-3-Hydroxyoctanoyl-[acyl-carrier protein]. (3R)-3-Hydroxyoctanoyl-[acyl-carrier protein] + NADP+ <=> 3-Oxooctanoyl-[acp] + NADPH + H+ (R04536, EC 1.1.1.100). Catalysed by 3-oxoacyl-[acyl-carrier protein] reductase: fabG_1, fabG_2, fabG_3.
(11) (3R)-3-Hydroxyoctanoyl-[acyl-carrier protein] <=> trans-Oct-2-enoyl-[acp]. (3R)-3-Hydroxyoctanoyl-[acyl-carrier protein] <=> trans-Oct-2-enoyl-[acp] + H2O (R04537, EC 4.2.1.59). Catalysed by 3-hydroxyacyl-[acyl-carrier-protein] dehydratase: fabZ.
(12) trans-Oct-2-enoyl-[acp] <=> Octanoyl-[acp]. Octanoyl-[acp] + NAD+ <=> trans-Oct-2-enoyl-[acp] + NADH + H+ (R04958, EC 1.3.1.9). Catalysed by enoyl-[acyl-carrier protein] reductase II: fabK.
(13) Octanoyl-[acp] + Malonyl-[acyl-carrier protein] => 3-Oxodecanoyl-[acp]. Octanoyl-[acp] + Malonyl-[acyl-carrier protein] <=> 3-Oxodecanoyl-[acp] + CO2 + Acyl-carrier protein (R04960, EC 2.3.1.179). Catalysed by 3-oxoacyl-[acyl-carrier-protein] synthase II: fabF.
(14) 3-Oxodecanoyl-[acp] <=> (3R)-3-Hydroxydecanoyl-[acyl-carrier protein]. (3R)-3-Hydroxydecanoyl-[acyl-carrier protein] + NADP+ <=> 3-Oxodecanoyl-[acp] + NADPH (R04534, EC 1.1.1.100). Catalysed by 3-oxoacyl-[acyl-carrier protein] reductase: fabG_1, fabG_2, fabG_3.
(15) (3R)-3-Hydroxydecanoyl-[acyl-carrier protein] <=> trans-Dec-2-enoyl-[acp]. (3R)-3-Hydroxydecanoyl-[acyl-carrier protein] <=> trans-Dec-2-enoyl-[acp] + H2O (R04535, EC 4.2.1.59). Catalysed by 3-hydroxyacyl-[acyl-carrier-protein] dehydratase: fabZ.
(16) trans-Dec-2-enoyl-[acp] <=> Decanoyl-[acp]. Decanoyl-[acp] + NAD+ <=> trans-Dec-2-enoyl-[acp] + NADH + H+ (R04961, EC 1.3.1.9). Catalysed by enoyl-[acyl-carrier protein] reductase II: fabK.
(17) Decanoyl-[acp] + Malonyl-[acyl-carrier protein] => 3-Oxododecanoyl-[acp]. Decanoyl-[acp] + Malonyl-[acyl-carrier protein] <=> 3-Oxododecanoyl-[acp] + CO2 + Acyl-carrier protein (R04963, EC 2.3.1.179). Catalysed by 3-oxoacyl-[acyl-carrier-protein] synthase II: fabF.
(18) 3-Oxododecanoyl-[acp] <=> (3R)-3-Hydroxydodecanoyl-[acyl-carrier protein]. (3R)-3-Hydroxydodecanoyl-[acyl-carrier protein] + NADP+ <=> 3-Oxododecanoyl-[acp] + NADPH + H+ (R04964, EC 1.1.1.100). Catalysed by 3-oxoacyl-[acyl-carrier protein] reductase: fabG_1, fabG_2, fabG_3.
(19) (3R)-3-Hydroxydodecanoyl-[acyl-carrier protein] <=> trans-Dodec-2-enoyl-[acp]. (3R)-3-Hydroxydodecanoyl-[acyl-carrier protein] <=> trans-Dodec-2-enoyl-[acp] + H2O (R04965, EC 4.2.1.59). Catalysed by 3-hydroxyacyl-[acyl-carrier-protein] dehydratase: fabZ.
(20) trans-Dodec-2-enoyl-[acp] <=> Dodecanoyl-[acyl-carrier protein]. Dodecanoyl-[acyl-carrier protein] + NAD+ <=> trans-Dodec-2-enoyl-[acp] + NADH + H+ (R04724, EC 1.3.1.9). Catalysed by enoyl-[acyl-carrier protein] reductase II: fabK.
(21) Dodecanoyl-[acyl-carrier protein] + Malonyl-[acyl-carrier protein] => 3-Oxotetradecanoyl-[acp]. Dodecanoyl-[acyl-carrier protein] + Malonyl-[acyl-carrier protein] <=> 3-Oxotetradecanoyl-[acp] + CO2 + Acyl-carrier protein (R04726, EC 2.3.1.179). Catalysed by 3-oxoacyl-[acyl-carrier-protein] synthase II: fabF.
(22) 3-Oxotetradecanoyl-[acp] <=> (3R)-3-Hydroxytetradecanoyl-[acyl-carrier protein]. (3R)-3-Hydroxytetradecanoyl-[acyl-carrier protein] + NADP+ <=> 3-Oxotetradecanoyl-[acp] + NADPH + H+ (R04566, EC 1.1.1.100). Catalysed by 3-oxoacyl-[acyl-carrier protein] reductase: fabG_1, fabG_2, fabG_3.
(23) (3R)-3-Hydroxytetradecanoyl-[acyl-carrier protein] <=> trans-Tetradec-2-enoyl-[acp]. (3R)-3-Hydroxytetradecanoyl-[acyl-carrier protein] <=> trans-Tetradec-2-enoyl-[acp] + H2O (R04568, EC 4.2.1.59). Catalysed by 3-hydroxyacyl-[acyl-carrier-protein] dehydratase: fabZ.
(24) trans-Tetradec-2-enoyl-[acp] <=> Tetradecanoyl-[acp]. Tetradecanoyl-[acp] + NAD+ <=> trans-Tetradec-2-enoyl-[acp] + NADH + H+ (R04966, EC 1.3.1.9). Catalysed by enoyl-[acyl-carrier protein] reductase II: fabK.
(25) Tetradecanoyl-[acp] + Malonyl-[acyl-carrier protein] => 3-Oxohexadecanoyl-[acp]. Tetradecanoyl-[acp] + Malonyl-[acyl-carrier protein] <=> 3-Oxohexadecanoyl-[acp] + CO2 + Acyl-carrier protein (R04968, EC 2.3.1.179). Catalysed by 3-oxoacyl-[acyl-carrier-protein] synthase II: fabF.
(26) 3-Oxohexadecanoyl-[acp] <=> (3R)-3-Hydroxypalmitoyl-[acyl-carrier protein]. (3R)-3-Hydroxypalmitoyl-[acyl-carrier protein] + NADP+ <=> 3-Oxohexadecanoyl-[acp] + NADPH + H+ (R04543, EC 1.1.1.100). Catalysed by 3-oxoacyl-[acyl-carrier protein] reductase: fabG_1, fabG_2, fabG_3.
(27) (3R)-3-Hydroxypalmitoyl-[acyl-carrier protein] <=> trans-Hexadec-2-enoyl-[acp]. (3R)-3-Hydroxypalmitoyl-[acyl-carrier protein] <=> trans-Hexadec-2-enoyl-[acp] + H2O (R04544, EC 4.2.1.59). Catalysed by 3-hydroxyacyl-[acyl-carrier-protein] dehydratase: fabZ.
(28) trans-Hexadec-2-enoyl-[acp] <=> Hexadecanoyl-[acp]. Hexadecanoyl-[acp] + NAD+ <=> trans-Hexadec-2-enoyl-[acp] + NADH + H+ (R04969, EC 1.3.1.9). Catalysed by enoyl-[acyl-carrier protein] reductase II: fabK.

Fatty acid biosynthesis, initiation (module M00082, complete in this genome):
(1) Acetyl-CoA <=> Malonyl-CoA. ATP + Acetyl-CoA + HCO3- <=> ADP + Orthophosphate + Malonyl-CoA (R00742, EC 6.4.1.2). Catalysed by acetyl-CoA carboxylase, biotin carboxylase subunit: accC (NCTC10925_01608); acetyl-CoA carboxylase carboxyl transferase subunit alpha: accA (NCTC10925_01606); acetyl-CoA carboxylase carboxyl transferase subunit beta: accD (NCTC10925_01607); acetyl-CoA carboxylase biotin carboxyl carrier protein: fabE (NCTC10925_01610).
(2) Malonyl-CoA => Malonyl-[acyl-carrier protein]. Malonyl-CoA + Acyl-carrier protein <=> CoA + Malonyl-[acyl-carrier protein] (R01626, EC 2.3.1.39). Catalysed by [acyl-carrier-protein] S-malonyltransferase: fabD (NCTC10925_01613).
(3) From the substrate of step 1: Acetyl-CoA => Acetyl-[acyl-carrier protein]. Reaction R01624. No gene is listed for this step.
(4) Acetyl-[acyl-carrier protein] + Malonyl-[acyl-carrier protein] => Acetoacetyl-[acp]. Reaction R04355 (fabF), as in step 1 of module M00083.
- Alternative to steps 3-4: Acetyl-CoA + Malonyl-[acyl-carrier protein] => Acetoacetyl-[acp]. Acetyl-CoA + Malonyl-[acyl-carrier protein] <=> Acetoacetyl-[acp] + CoA + CO2 (R10707, EC 2.3.1.180). Catalysed by 3-oxoacyl-[acyl-carrier-protein] synthase III: fabH_1 (NCTC10925_00484), fabH_2 (NCTC10925_01616).

Further reactions:
- Acyl-[acyl-carrier protein] + Malonyl-[acyl-carrier protein] => 3-Oxoacyl-[acyl-carrier protein]. Acyl-[acyl-carrier protein] + Malonyl-[acyl-carrier protein] <=> 3-Oxoacyl-[acyl-carrier protein] + CO2 + Acyl-carrier protein (R02768, EC 2.3.1.179). Catalysed by 3-oxoacyl-[acyl-carrier-protein] synthase II: fabF.
- 3-Oxoacyl-[acyl-carrier protein] <=> (3R)-3-Hydroxyacyl-[acyl-carrier protein]. (3R)-3-Hydroxyacyl-[acyl-carrier protein] + NADP+ <=> 3-Oxoacyl-[acyl-carrier protein] + NADPH + H+ (R02767, EC 1.1.1.100). Catalysed by 3-oxoacyl-[acyl-carrier protein] reductase: fabG_1, fabG_2, fabG_3.
- (3R)-3-Hydroxyacyl-[acyl-carrier protein] <=> trans-2,3-Dehydroacyl-[acyl-carrier protein]. (3R)-3-Hydroxyacyl-[acyl-carrier protein] <=> trans-2,3-Dehydroacyl-[acyl-carrier protein] + H2O (R10208, EC 4.2.1.59). Catalysed by 3-hydroxyacyl-[acyl-carrier-protein] dehydratase: fabZ.
- trans-2,3-Dehydroacyl-[acyl-carrier protein] <=> Acyl-[acyl-carrier protein]. Acyl-[acyl-carrier protein] + NAD+ <=> trans-2,3-Dehydroacyl-[acyl-carrier protein] + NADH + H+ (R01403, EC 1.3.1.9). Catalysed by enoyl-[acyl-carrier protein] reductase II: fabK.
- Hexadecanoyl-[acp] + Malonyl-[acyl-carrier protein] => 3-Oxostearoyl-[acp]. Hexadecanoyl-[acp] + Malonyl-[acyl-carrier protein] <=> 3-Oxostearoyl-[acp] + Acyl-carrier protein + CO2 (R07762, EC 2.3.1.179). Catalysed by 3-oxoacyl-[acyl-carrier-protein] synthase II: fabF.
- 3-Oxostearoyl-[acp] <=> (3R)-3-Hydroxyoctadecanoyl-[acyl-carrier protein]. 3-Oxostearoyl-[acp] + NADPH + H+ <=> (3R)-3-Hydroxyoctadecanoyl-[acyl-carrier protein] + NADP+ (R07763, EC 1.1.1.100). Catalysed by 3-oxoacyl-[acyl-carrier protein] reductase: fabG_1, fabG_2, fabG_3.
- (3R)-3-Hydroxyoctadecanoyl-[acyl-carrier protein] <=> (2E)-Octadecenoyl-[acp]. (3R)-3-Hydroxyoctadecanoyl-[acyl-carrier protein] <=> (2E)-Octadecenoyl-[acp] + H2O (R07764, EC 2.3.1.-, 4.2.1.-). Catalysed by 3-hydroxyacyl-[acyl-carrier-protein] dehydratase: fabZ.
- (2E)-Octadecenoyl-[acp] <=> Octadecanoyl-[acyl-carrier protein]. (2E)-Octadecenoyl-[acp] + NADH + H+ <=> Octadecanoyl-[acyl-carrier protein] + NAD+ (R07765, EC 1.3.1.9). Catalysed by enoyl-[acyl-carrier protein] reductase II: fabK.
- trans-Dec-2-enoyl-[acp] <=> cis-Dec-3-enoyl-[acp] (R07639, EC 5.3.3.14). Catalysed by trans-2-decenoyl-[acyl-carrier protein] isomerase: paaG (NCTC10925_01618).

Other genes on the map:
- acpP (NCTC10925_00057): acyl carrier protein [K02078]
- acpB (NCTC10925_01615): acyl carrier protein [K02078]

Modules complete in this genome:
- Fatty acid biosynthesis, initiation (M00082)
- Fatty acid biosynthesis, elongation (M00083)
